Organism: Roseospira marina. Proteins placed by automatic annotation (unreviewed entries).

Sub-pathway: 2-amino-4-hydroxy-6-hydroxymethyl-7,8-dihydropteridine diphosphate from 7,8-dihydroneopterin triphosphate
Step 3 of 4: dihydroneopterin aldolase (EC 4.1.2.25). Genes: folB (F1188_00145, A0A5M6IHG4)
  7,8-dihydroneopterin = 6-hydroxymethyl-7,8-dihydropterin + glycolaldehyde [RHEA:10540]

Not placed at a step:
Other members. Genes: folK (F1188_05075, A0A5M6IFJ7)

Pathway: tetrahydrofolate biosynthesis (cofactor biosynthesis) in Roseospira marina.
